Organism: Bipolaris oryzae ATCC 44560. Proteins placed by automatic annotation (unreviewed entries).

Sub-pathway: L-homocysteine from S-adenosyl-L-homocysteine
Step 1 of 1: adenosylhomocysteinase (EC 3.13.2.1). Genes: COCMIDRAFT_106261 (W6YV38)
  S-adenosyl-L-homocysteine + H2O = L-homocysteine + adenosine [RHEA:21708]

Pathway: L-homocysteine biosynthesis (amino-acid biosynthesis) in Bipolaris oryzae ATCC 44560.
